# Protein translocation > endoplasmic reticulum > co-translational insertion system > SRP (signal recognition particle) complex > component SRP68

Organism: Eucalyptus grandis
Source: MapMan bin assignment (PLAZA 5.0)

Genes assigned to this bin (1):
- LOC104450519 (signal recognition particle subunit SRP68)

Identifier: 23.3.1.1.6
Parent bin: Protein translocation > endoplasmic reticulum > co-translational insertion system > SRP (signal recognition particle) complex
